# Carbapenem biosynthesis - Acidihalobacter prosperus
KEGG pathway aprs00332
Organism: Acidihalobacter prosperus (Prokaryotes > Bacteria > other Gammaproteobacteria > Acidihalobacter)
Derived from the reference map by orthology, which does not show that the pathway is active here.
Class: Metabolism > Biosynthesis of other secondary metabolites

Reactions
* L-Glutamate => L-Glutamyl 5-phosphate. ATP + L-Glutamate <=> ADP + L-Glutamyl 5-phosphate (R00239, EC 2.7.2.11). Catalysed by glutamate 5-kinase: BI364_16675.
* L-Glutamyl 5-phosphate => L-Glutamate 5-semialdehyde. L-Glutamate 5-semialdehyde + Orthophosphate + NADP+ <=> L-Glutamyl 5-phosphate + NADPH + H+ (R03313, EC 1.2.1.41). Catalysed by glutamate-5-semialdehyde dehydrogenase: BI364_12240.
